MapMan bin: RNA biosynthesis > transcriptional regulation > WRKY transcription factor activity > transcription factor (WRKY)
Species: Panicum hallii
Database: MapMan bin assignment (PLAZA 5.0)
Identifier: 15.5.22.1
Parent bin: RNA biosynthesis > transcriptional regulation > WRKY transcription factor activity

Genes assigned to this bin (97):
- Pahal.1G062500
- Pahal.1G114900
- Pahal.1G230800
- Pahal.1G330300
- Pahal.1G359000
- Pahal.1G413700
- Pahal.2G007300
- Pahal.2G096400
- Pahal.2G119900
- Pahal.2G232800
- Pahal.2G232900
- Pahal.2G266200
- Pahal.2G266300
- Pahal.2G308300
- Pahal.2G427900
- Pahal.2G489300
- Pahal.3G008300
- Pahal.3G008600
- Pahal.3G008700
- Pahal.3G009000
- Pahal.3G009100
- Pahal.3G071300
- Pahal.3G110600
- Pahal.3G142100
- Pahal.3G164000
- Pahal.3G164300
- Pahal.3G174400
- Pahal.3G177800
- Pahal.3G179100
- Pahal.3G199200
- Pahal.3G205000
- Pahal.3G239300
- Pahal.3G239400
- Pahal.3G239500
- Pahal.3G239700
- Pahal.3G242600
- Pahal.3G330200
- Pahal.3G338800
- Pahal.3G339500
- Pahal.3G442600
- Pahal.3G485500
- Pahal.3G486100
- Pahal.4G066500
- Pahal.4G138300
- Pahal.4G319600
- Pahal.4G328500
- Pahal.5G002900
- Pahal.5G093900
- Pahal.5G107600
- Pahal.5G111200
- Pahal.5G111300
- Pahal.5G111400
- Pahal.5G111500
- Pahal.5G111600
- Pahal.5G158200
- Pahal.5G169800
- Pahal.5G171300
- Pahal.5G183100
- Pahal.5G215700
- Pahal.5G221800
- Pahal.5G237000
- Pahal.5G237800
- Pahal.5G265300
- Pahal.5G267100
- Pahal.5G289000
- Pahal.5G403400
- Pahal.5G499500
- Pahal.5G502700
- Pahal.5G502800
- Pahal.5G539800
- Pahal.6G081000
- Pahal.6G118700
- Pahal.6G180200
- Pahal.6G251400
- Pahal.6G272200
- Pahal.7G084000
- Pahal.7G186500
- Pahal.7G239800
- Pahal.7G275700
- Pahal.7G281400
- Pahal.8G009100
- Pahal.8G009300
- Pahal.8G009700
- Pahal.8G010100
- Pahal.8G078500
- Pahal.8G167700
- Pahal.9G005400
- Pahal.9G049900
- Pahal.9G080200
- Pahal.9G081200
- Pahal.9G094000
- Pahal.9G145800
- Pahal.9G161100
- Pahal.9G366800
- Pahal.9G422300
- Pahal.9G476100
- Pahal.9G484300
